2-deoxy-D-ribose 1-phosphate degradation in Xylanimonas oleitrophica

Class: Carbohydrate degradation. Proteins placed by automatic annotation (unreviewed entries).

Sub-pathway: D-glyceraldehyde 3-phosphate and acetaldehyde from 2-deoxy-alpha-D-ribose 1-phosphate
Step 2 of 2: deoxyribose-phosphate aldolase (EC 4.1.2.4). Genes: deoC (DNL40_01615, A0A2W5XWU6)
  2-deoxy-D-ribose 5-phosphate = D-glyceraldehyde 3-phosphate + acetaldehyde [RHEA:12821]
